Arginine and proline metabolism - Mycolicibacter virginiensis
KEGG pathway mvm00330
Organism: Mycolicibacter virginiensis (Prokaryotes > Bacteria > Actinomycetota > Mycolicibacter)
The steps and any description are KEGG's general ones. This genome's genes are matched to them by orthology.
Class: Metabolism > Amino acid metabolism

[Proline biosynthesis, glutamate => proline (module M00015, complete in this genome)]
1) L-Glutamate => L-Glutamyl 5-phosphate. ATP + L-Glutamate <=> ADP + L-Glutamyl 5-phosphate (R00239, EC 2.7.2.11). Catalysed by glutamate 5-kinase: proB (MJO54_08065).
2) L-Glutamyl 5-phosphate => L-Glutamate 5-semialdehyde. L-Glutamate 5-semialdehyde + Orthophosphate + NADP+ <=> L-Glutamyl 5-phosphate + NADPH + H+ (R03313, EC 1.2.1.41). Catalysed by glutamate-5-semialdehyde dehydrogenase: MJO54_08130.
3) L-Glutamate 5-semialdehyde <=> (S)-1-Pyrroline-5-carboxylate. L-Glutamate 5-semialdehyde <=> (S)-1-Pyrroline-5-carboxylate + H2O (R03314). Non-enzymatic.
4) (S)-1-Pyrroline-5-carboxylate <=> L-Proline. L-Proline + NADP+ <=> (S)-1-Pyrroline-5-carboxylate + NADPH + H+ (R01251, EC 1.5.1.2). Catalysed by pyrroline-5-carboxylate reductase: proC (MJO54_02865).

[GABA biosynthesis, eukaryotes, putrescine => GABA (module M00135, partly present)]
1) Putrescine => N-Acetylputrescine. Reaction R01156. No gene is listed for this step.
2) N-Acetylputrescine => N4-Acetylaminobutanal. N-Acetylputrescine + H2O + Oxygen <=> N4-Acetylaminobutanal + Ammonia + Hydrogen peroxide (R04025, EC 1.4.3.4). Catalysed by monoamine oxidase: MJO54_04785.
3) N4-Acetylaminobutanal => 4-Acetamidobutanoate. N4-Acetylaminobutanal + NAD+ + H2O <=> 4-Acetamidobutanoate + NADH + H+ (R05050, EC 1.2.1.3). Catalysed by aldehyde dehydrogenase (NAD+): MJO54_15770, MJO54_22975, MJO54_19150, MJO54_19595, MJO54_19820, MJO54_20255, MJO54_01000.
4) 4-Acetamidobutanoate => 4-Aminobutanoate. Reaction R01987. No gene is listed for this step.

[Further reactions]
  L-Arginine => Agmatine. L-Arginine <=> Agmatine + CO2 (R00566, EC 4.1.1.19). Catalysed by arginine decarboxylase: MJO54_17545.
  (S)-1-Pyrroline-5-carboxylate <=> L-Proline. L-Proline + NAD+ <=> (S)-1-Pyrroline-5-carboxylate + NADH + H+ (R01248, EC 1.5.1.2). Catalysed by pyrroline-5-carboxylate reductase: proC.
  L-Glutamate 5-semialdehyde => L-Glutamate. L-Glutamate 5-semialdehyde + NADP+ + H2O <=> L-Glutamate + NADPH + H+ (R13148, EC 1.2.1.88). Catalysed by 1-pyrroline-5-carboxylate dehydrogenase: pruA (MJO54_06625).
  4-Guanidinobutanamide => 4-Guanidinobutanoate. 4-Guanidinobutanamide + H2O <=> 4-Guanidinobutanoate + Ammonia (R03180, EC 3.5.1.4). Catalysed by amidase: MJO54_01015, MJO54_02820, MJO54_08650, MJO54_14885.
  4-Aminobutyraldehyde => 4-Aminobutanoate. 4-Aminobutyraldehyde + NADP+ + H2O <=> 4-Aminobutanoate + NADPH + H+ (R01986, EC 1.2.1.3). Catalysed by aldehyde dehydrogenase (NAD+): MJO54_15770, MJO54_22975, MJO54_19150, MJO54_19595, MJO54_19820, MJO54_20255, MJO54_01000.
  4-Aminobutyraldehyde => 4-Aminobutanoate. 4-Aminobutyraldehyde + NAD+ + H2O <=> 4-Aminobutanoate + NADH + H+ (R02549, EC 1.2.1.3). Catalysed by aldehyde dehydrogenase (NAD+): MJO54_15770, MJO54_22975, MJO54_19150, MJO54_19595, MJO54_19820, MJO54_20255, MJO54_01000.
  L-Glutamate 5-semialdehyde => L-Glutamate. L-Glutamate 5-semialdehyde + NAD+ + H2O <=> L-Glutamate + NADH + H+ (R00245, EC 1.2.1.88). Catalysed by 1-pyrroline-5-carboxylate dehydrogenase: pruA.
  (S)-1-Pyrroline-5-carboxylate => L-Glutamate. (S)-1-Pyrroline-5-carboxylate + NAD+ + 2 H2O <=> L-Glutamate + NADH + H+ (R00707, EC 1.2.1.88). Catalysed by 1-pyrroline-5-carboxylate dehydrogenase: pruA.
  L-1-Pyrroline-3-hydroxy-5-carboxylate => Hydroxyproline. Hydroxyproline + NAD+ <=> L-1-Pyrroline-3-hydroxy-5-carboxylate + NADH + H+ (R03291, EC 1.5.1.2). Catalysed by pyrroline-5-carboxylate reductase: proC.
  L-1-Pyrroline-3-hydroxy-5-carboxylate => Hydroxyproline. Hydroxyproline + NADP+ <=> L-1-Pyrroline-3-hydroxy-5-carboxylate + NADPH + H+ (R03293, EC 1.5.1.2). Catalysed by pyrroline-5-carboxylate reductase: proC.
  L-4-Hydroxyglutamate semialdehyde => L-erythro-4-Hydroxyglutamate. L-erythro-4-Hydroxyglutamate + NADH + H+ <=> L-4-Hydroxyglutamate semialdehyde + NAD+ + H2O (R05051, EC 1.2.1.88). Catalysed by 1-pyrroline-5-carboxylate dehydrogenase: pruA.
  L-1-Pyrroline-3-hydroxy-5-carboxylate => L-erythro-4-Hydroxyglutamate. L-1-Pyrroline-3-hydroxy-5-carboxylate + NAD+ + 2 H2O <=> L-erythro-4-Hydroxyglutamate + NADH + H+ (R04444, EC 1.2.1.88). Catalysed by 1-pyrroline-5-carboxylate dehydrogenase: pruA.
  L-1-Pyrroline-3-hydroxy-5-carboxylate => L-erythro-4-Hydroxyglutamate. L-1-Pyrroline-3-hydroxy-5-carboxylate + NADP+ + 2 H2O <=> L-erythro-4-Hydroxyglutamate + NADPH + H+ (R04445, EC 1.2.1.88). Catalysed by 1-pyrroline-5-carboxylate dehydrogenase: pruA.

[Modules complete in this genome]
  Proline biosynthesis, glutamate => proline (M00015)
